Clusters of the STRING functional association network
Organism: Oryzias latipes

Mixed, incl. Fork head domain conserved site1, and POU domain: lhx8, pou4f1, nkx1-2, foxb2, foxe1, NKX2-8, lhx6, fam168a, foxn3, sim1, pou3f1, tle5, foxi3, OTP, OTP-2, LOC101166414, irx2, nkx2-4, hopx, pou6f2, ENSORLP00000037817, NKX2-3, nkx2-1, nkx1-1, LOC111947185, nkx6-3, pou6f1
Mixed, incl. Fork head domain conserved site1, and POU domain: lhx8, pou4f1, nkx1-2, foxb2, foxe1, NKX2-8, foxn3, tle5, foxi3, LOC101166414, irx2, nkx2-4, pou6f2, ENSORLP00000037817, NKX2-3, nkx1-1, nkx6-3, pou6f1
Mixed, incl. POU domain, and Post-embryonic digestive tract morphogenesis: lhx8, pou4f1, foxb2, NKX2-8, foxn3, foxi3, pou6f2, NKX2-3, nkx1-1, nkx6-3, pou6f1
Mixed, incl. Forkhead box protein N2-4-like, and POU domain: lhx8, pou4f1, foxn3, foxi3, pou6f2, nkx1-1
Mixed, incl. Mammillary body development, and Proximal straight tubule development: lhx6, sim1, OTP, OTP-2, hopx, nkx2-1, LOC111947185
Mixed, incl. Regulation of beta-cell development, and Neuron fate commitment: LOC101166969, pou4f3, LOC101173142, tlx3, hnf1b, atoh1, cpb2, elavl3, LOC101160412, lhx3, ISL2, ptf1a, LOC101155626, olig2, mnx1, rfx4, ISL2-2, LOC101158985, LOC101171777, LOC101157964, LOC101164225, LOC105357206, lhx4, H2MVL3_ORYLA, rfx6, hnf1a, otog, phox2b, neurog1, LOC101175327, nkx6-1, LOC101161355, neurod1, map4k3, LOC111946795, ENSORLP00000032832, barx2, sim2, LOC101165288, LOC101165421, LOC101157822, LOC101173548, LOC101175530, pdx1, dbx1, lhx1, isl1, ENSORLP00000042189, dbx2, phox2a
Mixed, incl. Neuron fate commitment, and Regulation of beta-cell development: pou4f3, LOC101173142, tlx3, atoh1, elavl3, LOC101160412, lhx3, ISL2, olig2, mnx1, rfx4, ISL2-2, LOC101158985, LOC101157964, LOC105357206, lhx4, H2MVL3_ORYLA, rfx6, otog, phox2b, neurog1, LOC101175327, nkx6-1, LOC101161355, neurod1, map4k3, LOC111946795, ENSORLP00000032832, barx2, sim2, LOC101165288, LOC101157822, LOC101173548, LOC101175530, dbx1, lhx1, isl1, dbx2, phox2a
Mixed, incl. Neuron fate specification, and Regulation of gene expression in beta cells: LOC101173142, tlx3, elavl3, LOC101160412, lhx3, ISL2, olig2, mnx1, rfx4, ISL2-2, LOC101158985, LOC105357206, lhx4, H2MVL3_ORYLA, rfx6, nkx6-1, neurod1, map4k3, LOC111946795, ENSORLP00000032832, sim2, LOC101165288, LOC101157822, LOC101173548, dbx1, lhx1, isl1, dbx2
Mixed, incl. Neuron fate specification, and DBS, SH3 domain: tlx3, LOC101160412, lhx3, ISL2, ISL2-2, LOC101158985, lhx4, H2MVL3_ORYLA, nkx6-1, map4k3, sim2, LOC101165288, dbx1, lhx1, isl1, dbx2
Mixed, incl. Insulin gene enhancer protein ISL-1/2-like, and Ventral spinal cord interneuron specification: LOC101160412, lhx3, ISL2, ISL2-2, LOC101158985, lhx4, H2MVL3_ORYLA, dbx1, isl1, dbx2
Insulin gene enhancer protein ISL-1/2-like, and Ventral spinal cord interneuron specification: lhx3, ISL2, LOC101158985, lhx4, isl1
Mixed, incl. DBS, SH3 domain, and Renal vesicle development: tlx3, nkx6-1, map4k3, sim2, LOC101165288, lhx1
Mixed, incl. Ventral midline development, and Type III intermediate filament: LOC101173142, elavl3, olig2, mnx1, rfx4, LOC105357206, rfx6, neurod1, LOC111946795, ENSORLP00000032832, LOC101157822, LOC101173548
Mixed, incl. Glial cell fate commitment, and Homeobox protein MNX1/Ceh-12: olig2, mnx1, rfx4, LOC105357206, ENSORLP00000032832, LOC101157822
Mixed, incl. Transcription factor ATOH1, basic helix-loop-helix domain, and Parasympathetic nervous system development: pou4f3, atoh1, LOC101157964, otog, phox2b, neurog1, LOC101175327, LOC101161355, barx2, LOC101175530, phox2a
Mixed, incl. Transcription factor ATOH1, basic helix-loop-helix domain, and CVC domain: pou4f3, atoh1, LOC101157964, otog, LOC101175327, LOC101175530
Parasympathetic nervous system development, and Transdifferentiation: phox2b, neurog1, LOC101161355, barx2, phox2a
Mixed, incl. Hepatocyte nuclear factor 1, and CUT domain: LOC101166969, hnf1b, cpb2, ptf1a, LOC101155626, LOC101171777, LOC101164225, hnf1a, LOC101165421, pdx1, ENSORLP00000042189
Hepatocyte nuclear factor 1, and Amacrine cell differentiation: hnf1b, ptf1a, hnf1a, LOC101165421, pdx1
Mixed, incl. Embryonic camera-type eye morphogenesis, and Otx1 transcription factor: NR2E3, vax1, LOC105353878, LOC101168145, LOC101164545, mab21l1, dlx3, LOC101164305, pou4f2, LOC101154795, LOC101162876, cited1, pax6, six3, dach, slc2a15b, atoh7, six4, six1, six6, lhx2, vsx2, LOC100301611, Zpr1, rx2, LOC101161087, eya4, LOC101169019, gbx2, foxa3, hhex, LOC101165970, otx2, foxi2, pax2, pax8, LOC101163925, rax, six3-2, eya1
Mixed, incl. Embryonic camera-type eye morphogenesis, and CVC domain: vax1, LOC101168145, mab21l1, dlx3, pou4f2, cited1, pax6, six3, dach, slc2a15b, atoh7, six4, six1, six6, lhx2, vsx2, LOC100301611, Zpr1, rx2, LOC101161087, eya4, gbx2, foxi2, pax2, pax8, LOC101163925, rax, six3-2, eya1
Mixed, incl. Homeobox protein SIX1, N-terminal SD domain, and Paired DNA-binding domain: vax1, mab21l1, dlx3, cited1, pax6, six3, dach, six4, six1, six6, lhx2, LOC100301611, eya4, gbx2, foxi2, pax2, pax8, LOC101163925, eya1
Mixed, incl. Homeobox protein SIX1, N-terminal SD domain, and EYA domain: dlx3, dach, six4, six1, six6, eya4, gbx2, foxi2, pax8, LOC101163925, eya1
EYA domain, and Homeobox protein SIX1, N-terminal SD domain: dach, six4, six1, six6, eya4, eya1
Mixed, incl. Homeobox protein GBX-1/2, and Olfactory placode formation: dlx3, gbx2, foxi2, pax8, LOC101163925
Cornea development in camera-type eye, and Optic nerve development: vax1, mab21l1, pax6, six3, LOC100301611, pax2
Mixed, incl. CVC domain, and Retinal homeobox protein RAX/RAX2: LOC101168145, pou4f2, slc2a15b, atoh7, vsx2, Zpr1, rx2, LOC101161087, rax, six3-2
CVC domain, and Hypotonic salinity response: LOC101168145, pou4f2, atoh7, vsx2, LOC101161087
Retinal homeobox protein RAX/RAX2, and DNA endoreduplication: slc2a15b, Zpr1, rx2, rax, six3-2
Mixed, incl. Transcription factor Otx, and Retinal pigment epithelium GPCR: NR2E3, LOC105353878, LOC101164545, LOC101164305, LOC101154795, LOC101162876, LOC101169019, foxa3, hhex, LOC101165970, otx2
Mixed, incl. Transcription factor Otx, and Nuclear receptor ROR: NR2E3, LOC105353878, LOC101164545, LOC101164305, otx2
Mixed, incl. GS homeobox 1/2, and DMRT5/1, DMB domain: DMRTA1, LOC101156820, nr4a2, LOC101175472, gsx2, LOC101166980
Mixed, incl. Ets domain, and RUNX1 regulates transcription of genes involved in differentiation of HSCs: gata2, H2LDU0_ORYLA, LOC101175459, LOC101165795, LOC101168948, mybpc3, LOC101162198, LOC101156593, LOC101161391, LOC101162780, H2LZV9_ORYLA, runx2, H2MFW7_ORYLA, LOC101162720, tcf3, myb, gata3, LOC101160370, LOC101167336, ENSORLP00000027583, ldb2, zfpm1, ENSORLP00000030307, LOC105358126, ERF, LOC101174827, LOC101158085, LOC101173202, LOC101159690, TCF24, LOC101155206, LOC101167899, spi1, LOC101157174, LOC101155219, nav3, fli1, LOC101174459, LOC101165626, lmo2, cbfb, lmo3, gata-1
RUNX1 regulates transcription of genes involved in differentiation of HSCs, and Ets domain: gata2, H2LDU0_ORYLA, LOC101175459, LOC101165795, LOC101162198, LOC101156593, LOC101161391, LOC101162780, H2LZV9_ORYLA, runx2, H2MFW7_ORYLA, LOC101162720, tcf3, myb, gata3, LOC101160370, LOC101167336, ENSORLP00000027583, ldb2, zfpm1, ENSORLP00000030307, LOC105358126, ERF, LOC101158085, LOC101173202, LOC101159690, LOC101155206, spi1, LOC101157174, LOC101155219, nav3, fli1, LOC101174459, lmo2, cbfb, lmo3, gata-1
RUNX1 regulates transcription of genes involved in differentiation of HSCs, and FOG family: gata2, LOC101175459, LOC101165795, LOC101162198, LOC101161391, LOC101162780, H2MFW7_ORYLA, LOC101162720, tcf3, myb, gata3, ldb2, zfpm1, LOC101158085, LOC101173202, LOC101155206, spi1, nav3, fli1, LOC101174459, lmo2, cbfb, lmo3, gata-1
Mixed, incl. LIM-domain binding protein, and Transcription factor, GATA-2/3: gata2, LOC101175459, LOC101165795, LOC101162198, LOC101162780, H2MFW7_ORYLA, tcf3, gata3, ldb2, zfpm1, LOC101158085, LOC101173202, LOC101155206, LOC101174459, lmo2, cbfb, lmo3, gata-1
Mixed, incl. Transcription factor, GATA-2/3, and LIM-domain binding protein: gata2, LOC101162198, LOC101162780, H2MFW7_ORYLA, tcf3, gata3, zfpm1, LOC101158085, LOC101173202, LOC101174459, lmo2, cbfb, gata-1
Mixed, incl. RUNX1 regulates estrogen receptor mediated transcription, and LIM interaction domain: tcf3, gata3, LOC101158085, LOC101173202, LOC101174459, lmo2, cbfb
Nucleocytoplasmic transport complex, and Postmitotic nuclear pore complex (NPC) reformation: snupn, LOC101160693, ran, kpna4, kpna1, kpna3, adgrd1, rangap1, rcc1, kpnb1, xpot, ranbp1, adgrb1, tnpo3, adgrb2, xpo5, cse1l
Runt domain, and Oncogene Induced Senescence: H2LDU0_ORYLA, LOC101156593, H2LZV9_ORYLA, runx2, LOC101160370, LOC101167336, ENSORLP00000027583, ENSORLP00000030307, ERF, LOC101159690, LOC101155219
